# Nutrient uptake > nitrogen assimilation > nitrate assimilation > nitrate reductase

Organism: Tarenaya hassleriana
Source: MapMan bin assignment (PLAZA 5.0)

Genes assigned to this bin (3):
- THA.LOC104813138
- THA.LOC104813644
- THA.LOC104817024

Identifier: 25.1.3.1
Parent bin: Nutrient uptake > nitrogen assimilation > nitrate assimilation
